Organism: Jaapia argillacea MUCL 33604. Proteins placed by automatic annotation (unreviewed entries).

Sub-pathway: phosphatidylethanolamine from CDP-diacylglycerol
Step 2 of 2: phosphatidylserine decarboxylase (EC 4.1.1.65). Genes: PSD1 (JAAARDRAFT_62535, A0A067P959), PSD2 (JAAARDRAFT_39909, A0A067PD06)
  a 1,2-diacyl-sn-glycero-3-phospho-L-serine + H(+) = a 1,2-diacyl-sn-glycero-3-phosphoethanolamine + CO2 [RHEA:20828]

Not placed at a step:
Other members. Genes: JAAARDRAFT_350788 (A0A067PJ35)

Pathway: phosphatidylethanolamine biosynthesis (phospholipid metabolism) in Jaapia argillacea MUCL 33604.
